Complex: Predicted complex PLS1-STING1
Organism: Homo sapiens
Complex Portal accession: CPX-18314

Components:
- PLS1 (Plastin-1, UniProt Q14651)
- STING1 (Stimulator of interferon genes protein, UniProt Q86WV6)

hu.MAP: huMAP3_03054.1
Evidence: machine learning method evidence used in automatic assertion (ECO:0008004)